Protoheme biosynthesis in Cryobacterium suzukii

Class: Porphyrin-containing compound metabolism. Proteins placed by automatic annotation (unreviewed entries).

Member: coproporphyrin ferrochelatase (EC 4.99.1.9). Genes: cpfC (E3T39_03960, A0A4R9AI79)
  Fe-coproporphyrin III + 2 H(+) = coproporphyrin III + Fe(2+) [RHEA:49572]
